# Cadherin signaling - Perca flavescens (yellow perch)
KEGG pathway pflv04519
Organism: Perca flavescens (yellow perch) (Eukaryotes > Animals > Fishes > other Teleostei)
The steps and any description are KEGG's general ones. This genome's genes are matched to them by orthology.

Interactions and regulation (reference wiring, genes placed by orthology):
Key: -> activation, -| inhibition, => induced expression, =| repressed expression, --- binding, -+- dissociation, ..> indirect effect, -/- lost interaction, ... state change.
the complex of wasf1 + abi2b/114564388 [ABI2] + brk1 + nckap1l/nckap1 + cyfip1/cyfip2 -> arpc5b group (arpc5b, arpc4, arpc3, arpc1b, arpc1a, actr2, arpc2, 114565245 [ARPC5], 114554201 [ARPC4], zgc:86896, 114548970 [ACTR3], 114550864 [ACTR3], 114563892 [ACTR3], zgc:101810, 114568352 [ACTR2])
arpc5b group -> actb2 group (actb2, 114556359 [ACTB_G1], 114564075 [ACTB_G1], 114564303 [ACTB_G1])
wnt16 group (wnt16, wnt4, wnt4b, wnt1, wnt2, wnt3, wnt3a, wnt5b, wnt5a, wnt6b, wnt7ba, wnt7aa, wnt7ab, wnt7bb, wnt8b, wnt10b, wnt10a, wnt11, wnt9a, wnt9b, 114554580 [WNT2], 114558347 [WNT2], 114562470 [WNT8], 114563066 [WNT8]) -> the complex of lrp6/lrp5 + fzd9b group (fzd9b, fzd10, fzd2, fzd8a, fzd5, fzd3a, fzd1, fzd4, fzd6, 114557839 [FZD2], 114565390 [FZD5_8], 114552789 [FZD3], 114564019 [FZD1_7])
the complex of lrp6/lrp5 + fzd9b group -> dvl2 group (dvl2, dvl3b, dvl1, dvl3)
dvl2 group -| the complex of gsk3ba + axin1 group (axin1, axin2, 114562602 [AXIN1], 114569749 [AXIN2]) + apc/apc2
cdh2 group (cdh2, cdh5, cdh7, cdh8, cdh10a, cdh11, cdh12a, cdh13, cdh15, cdh16, cdh17, cdh18, cdh24a, cdh22, cdh31, 114562045 [CDH2], 114554647 [CDH4], 114558067 [CDH4], 114549130 [CDH6], 114565192 [CDH6], 114549022 [CDH12], 114566015 [CDH18], 114549528 [CDH20], 114552230 [CDH1], 114552662 [CDH1], 114553195 [CDH1], 114560085 [CDH1]) -+- ctnnd1/ctnnd2a/ctnnd2; ctnnb1/114567890 [CTNNB1]
ctnnd1/ctnnd2a/ctnnd2 -> vav3a group (vav3a, vav1, vav2, 114564847 [VAV])
ctnnd1/ctnnd2a/ctnnd2 -| rhoca group (rhoca, rhoaa, rhoab, 114553877 [RHOA], 114558364 [RHOA], 114558365 [RHOA])
vav3a group -> cdc42l group (cdc42l, 114554917 [CDC42], 114559266 [CDC42], 114567735 [CDC42]); rac1 group (rac1, rac1b, rac2, rac3b)
rhoca group -> rock1/rock2a/114572998 [ROCK2]
rock1/rock2a/114572998 [ROCK2] -> ikbkb group (ikbkb, ikbkg, 114548159 [IKBKA], 114571888 [IKBKA]) (indirect effect)
ikbkb group -> nfkbiab/114573114 [NFKBIA] (phosphorylation)
nfkbiab/114573114 [NFKBIA] -+- the complex of nfkb1 + rela
ctnnb1/114567890 [CTNNB1] -> ctnnb1/114567890 [CTNNB1] (indirect effect)
ctnnb1/114567890 [CTNNB1] -+- ctnna1/ctnna2
ctnnb1/114567890 [CTNNB1] -> the complex of lef1 group (lef1, tcf7, tcf7l2, tcf7l1b, 114571186 [TCF7L1]) + ep300a group (ep300a, crebbpa, crebbpb, ep300b)
ctnna1/ctnna2 -| ikbkb group
gsk3ba -| ctnnb1/114567890 [CTNNB1] (phosphorylation)
the complex of 114563420 [PCDHA]/114566494 [PCDHA] + 114562573 [PCDHB]/114563254 [PCDHB]/114563255 [PCDHB] + 114562583 [PCDHGA] group (114562583 [PCDHGA], 114563264 [PCDHGA], 114563266 [PCDHGA], 114562568 [PCDHGC], 114563243 [PCDHGC], 114563244 [PCDHGC], 114563247 [PCDHGC]) -| ptk2bb/114550829 [PTK2B]; ptk2aa/114557222 [PTK2]
ptk2bb/114550829 [PTK2B] -| rac1 group
ptk2bb/114550829 [PTK2B] -| gsk3ba (phosphorylation)
rac1 group -> wasf1
114562568 [PCDHGC] group (114562568 [PCDHGC], 114563243 [PCDHGC], 114563244 [PCDHGC], 114563247 [PCDHGC]) -> axin1 group (indirect effect)
axin1 group -> the complex of gsk3ba + apc/apc2 + csnk1a1
114562583 [PCDHGA] group -| ctnnb1/114567890 [CTNNB1]
ppp1r1b/114548322 [PPP1R1B] -| ppp1cb group (ppp1cb, ppp1cab, ppp1cc, ppp1caa, 114573024 [PPP1C], 114573966 [PPP1C])
cdh2 group --- ctnnb1/114567890 [CTNNB1]; jupb; ctnnd1/ctnnd2a/ctnnd2
cdh2 group -> egfra/erbb2/114548913 [EGFR]; fgfr1a/fgfr1b; met; flt4/kdr; igf1rb/igf1ra; pdgfra/pdgfrb/114566403 [PDGFRB]
ctnnd1/ctnnd2a/ctnnd2 -> arhgap35a/arhgap35b
arhgap35a/arhgap35b -| rhoca group
jupb --- ctnna1/ctnna2
ctnna1/ctnna2 --- ajuba/limd1a/wtip; actb2 group; fmn1 group (fmn1, afdnb, afdna, tjp1b, tjp1a, vcl, actn1, actn4, 114547103 [FMN1], 114571921 [VCL])
ctnna1/ctnna2 -> the complex of wwc1 + nf2a/nf2b
ajuba/limd1a/wtip -> the complex of tead3b/tead4 + yap1/114567108 [YAP1] (indirect effect)
ajuba/limd1a/wtip -| the complex of lats2/lats1 + 114571313 [MOB1]
the complex of lats2/lats1 + 114571313 [MOB1] -| the complex of tead3b/tead4 + yap1/114567108 [YAP1] (phosphorylation)
fmn1 group --- actb2 group
ctnnb1/114567890 [CTNNB1] --- ctnna1/ctnna2
wwc1 -> the complex of lats2/lats1 + 114571313 [MOB1]
nf2a/nf2b -> the complex of sav1 + stk3
the complex of sav1 + stk3 -> lats2/lats1 (phosphorylation)
pcdh7b group (pcdh7b, pcdh20, pcdh9, pcdh20l, pcdh11, pcdh1a, pcdh7a, 114563081 [PCDHD1]) -| ppp1cb group; ctnnb1/114567890 [CTNNB1]
pcdh17 group (pcdh17, pcdh19, pcdh12, pcdh18b, pcdh10b, pcdh8.2, pcdh8.1, pcdh8, pcdh18a, pcdh10a, 114562448 [PCDH12_17_18], si:ch73-233f7.1, 114563644 [PCDH12_17_18], 114567252 [PCDH12_17_18]) -> the complex of gsk3ba + apc/apc2 + csnk1a1 (indirect effect)
pcdh17 group -> taok2b group (taok2b, taok1a, taok3a, taok1b, taok2a, taok3b)
pcdh17 group --- cdh2/cdh11/114562045 [CDH2]
mapk11 group (mapk11, mapk12b, mapk14b, mapk13, mapk14a, mapk12a, zgc:171775) -> the complex of cdh2/114562045 [CDH2] + pcdh17 group + taok2b group
egfra/erbb2/114548913 [EGFR] -> rras2 group (rras2, rras, mrasa, hrasb, kras, zgc:55558) (indirect effect)
rras2 group -> raf1a
raf1a -> map2k1/map2k2a/map2k2b (phosphorylation)
map2k1/map2k2a/map2k2b -> mapk1/mapk3 (phosphorylation)
pcdh17 group --- cdh2/114562045 [CDH2]; the complex of wasf1 + abi2b/114564388 [ABI2] + brk1 + nckap1l/nckap1 + cyfip1/cyfip2
the complex of wasf1 + abi2b/114564388 [ABI2] + brk1 + nckap1l/nckap1 + cyfip1/cyfip2 -> arpc5b group
actb2 group -> cdh2/114562045 [CDH2]; gabrr2a group (gabrr2a, gabra5, gabra2b, gabra1, gabrb1, gabrb3, gabrd, gabrg1, gabrg3, gabrg2, gabrb4, 114573466 [GABRR], 114550853 [GABRB], 114551286 [GABRG]) (indirect effect)
pcdh17 group --- gabrr2a group
erbin -| shoc2
shoc2 -> rras2 group
pkp1b/pkp1a -| the complex of ywhaq group (ywhaq, ywhaba, ywhaz, ywhae1, ywhag2, ywhag1, 114557225 [YWHAB_Q_Z], 114558309 [YWHAB_Q_Z], 114566380 [YWHAE]) + yap1/114567108 [YAP1]
pkp2 -> yap1/114567108 [YAP1] (indirect effect)
pcdh15a/114548571 [PCDH15] --- the complex of tmie + tmc8 group (tmc8, tmc2b, tmc4, tmc5, tmc6b, tmc6a, tmc2a) + cib2/114551484 [CIB2]
ush1c/ush1gb --- myo1d group (myo1d, myo1c, myo1ea, myo1ha, myo1eb, myo1f, myo1b, myo1ca, myo1g, myo1hb, myo7aa, myo7ab)
wnt16 group -> the complex of lrp6/lrp5 + fzd9b group
the complex of lrp6/lrp5 + fzd9b group -> ctnnb1/114567890 [CTNNB1] (indirect effect)
ctnnb1/114567890 [CTNNB1] -> the complex of lef1 group + ep300a group
the complex of dsg2.1/114565930 [DSG2] + dsc2l/114565944 [DSC2] --- the complex of pkp3a group (pkp3a, pkp1b, pkp1a, pkp2, 114554821 [PKP3]) + dspa + jupb
the complex of dsg2.1/114565930 [DSG2] + dsc2l/114565944 [DSC2] -> 114566857 [GJA1]; scn3b group (scn3b, scn1ba, scn2b, 114552682 [SCN4B]) (indirect effect)
the complex of pkp3a group + dspa + jupb --- krt15 group (krt15, desmb, desma, 114569195 [KRT1], 114569251 [KRT1], 114570237 [KRT1], si:ch211-243g18.2, 114554086 [KRT2])
jupb -| ctnnb1/114567890 [CTNNB1]
dchs2/dchs1b/114551763 [DCHS1_2] --- fat4/114562389 [FAT4]
fat4/114562389 [FAT4] --- amotl2a/114565430 [AMOTL]; the complex of mpdz/si:dkey-92j12.5 + pals1a/pals1b; rereb/rerea
celsr3/celsr2/celsr1a --- the complex of celsr3/celsr2/celsr1a + vangl2 group (vangl2, 114546083 [VANGL], 114550785 [VANGL], 114564183 [VANGL])
fat3a group (fat3a, fat2, fat1a, fat3b) --- rereb/rerea; abi2b group (abi2b, nckap1l, nckap1, cyfip1, cyfip2, brk1, wasf1, 114564388 [ABI2]); enah/vaspb/114566840 [VASP]
vangl2 group -> prickle1b group (prickle1b, prickle2b, prickle3, prickle1a, 114559151 [PRICKLE])
wnt5b/wnt5a/wnt11 -> the complex of celsr3/celsr2/celsr1a + fzd9b group
the complex of celsr3/celsr2/celsr1a + fzd9b group -> the complex of dvl2 group + ankrd6b
the complex of dvl2 group + ankrd6b -> daam2/daam1b/114547286 [DAAM]
the complex of dvl2 group + ankrd6b -> rac1 group (indirect effect)
daam2/daam1b/114547286 [DAAM] -+- rhoca group
rhoca group -> mapk8b group (mapk8b, mapk9, mapk10, mapk8a) (indirect effect)
rac1 group -> mapk8b group (indirect effect)

Genes:
114554580: protein Wnt-2b-A-like [K00182]
114558347: protein Wnt-2b-A [K00182]
wnt2 (114560307): protein Wnt-2 [K00182]
wnt3 (114548344): proto-oncogene Wnt-3 [K00312]
wnt3a (114565638): protein Wnt-3a [K00312]
wnt4 (114554278): protein Wnt-4 [K00408]
wnt4b (114557543): protein Wnt-4-like [K00408]
wnt5b (114549921): protein Wnt-5b isoform X1 [K00444]
wnt5a (114559048): protein Wnt-5a-like [K00444]
wnt6b (114564177): protein Wnt-6 [K00445]
wnt7ba (114549905): protein Wnt-7b [K00572]
wnt7aa (114553614): protein Wnt-7a [K00572]
wnt7ab (114559010): protein Wnt-7a-like [K00572]
wnt7bb (114560724): protein Wnt-7b isoform X1 [K00572]
114562470: protein Wnt-8a-like [K00714]
114563066: protein Wnt-8a-like [K00714]
wnt8b (114572324): protein Wnt-8b [K00714]
wnt9a (114565772): protein Wnt-9a [K01064]
wnt9b (114569811): protein Wnt-9b [K01064]
wnt10b (114558140): protein Wnt-10b isoform X1 [K01357]
wnt10a (114564081): protein Wnt-10a isoform X1 [K01357]
wnt11 (114566839): protein Wnt-11 [K01384]
wnt16 (114550320): protein Wnt-16 [K01558]
apc (114551633): adenomatous polyposis coli homolog [K02085]
apc2 (114562099): adenomatous polyposis coli protein 2 [K02085]
ctnnb1 (114556866): catenin beta-1 [K02105]
114567890: catenin beta 1 [K02105]
114562602: axin-1-like [K02157]
axin1 (114569895): axin-1 isoform X1 [K02157]
114557839: uncharacterized protein LOC114557839 isoform X1 [K02235]
fzd2 (114569677): frizzled-2 [K02235]
114552789: frizzled-3-like isoform X1 [K02329]
fzd3a (114573295): frizzled-3 isoform X1 [K02329]
dvl2 (114545862): segment polarity protein dishevelled homolog DVL-2 [K02353]
dvl3b (114553057): segment polarity protein dishevelled homolog DVL-3-like [K02353]
dvl1 (114558972): segment polarity protein dishevelled homolog DVL-1 isoform X1 [K02353]
dvl3 (114565601): segment polarity protein dishevelled homolog DVL-3 [K02353]
fzd4 (114552681): frizzled-4 [K02354]
fzd8a (114549284): frizzled-8 [K02375]
fzd5 (114564165): frizzled-5-like [K02375]
114565390: frizzled-8-like [K02375]
fzd6 (114557394): frizzled-6 [K02376]
fzd1 (114557731): frizzled-1-like [K02432]
114564019: frizzled-7-A-like [K02432]
nfkb1 (114563320): nuclear factor NF-kappa-B p105 subunit [K02580]
tcf7 (114566424): transcription factor 7 isoform X1 [K02620]
hrasb (114559784): GTPase HRas [K02833]
fzd9b (114552493): frizzled-9 [K02842]
fzd10 (114555596): frizzled-10 [K02842]
lrp6 (114550444): LOW QUALITY PROTEIN: low-density lipoprotein receptor-related protein 6 [K03068]
lrp5 (114559899): LOW QUALITY PROTEIN: low-density lipoprotein receptor-related protein 5 [K03068]
gsk3ba (114563778): glycogen synthase kinase-3 beta isoform X1 [K03083; EC 2.7.11.26]
wnt1 (114558141): proto-oncogene Wnt-1 [K03209]
114548913: melanoma receptor tyrosine-protein kinase-like [K04361; EC 2.7.10.1]
egfra (114564973): epidermal growth factor receptor [K04361; EC 2.7.10.1]
fgfr1a (114555046): fibroblast growth factor receptor 1 isoform X1 [K04362; EC 2.7.10.1]
fgfr1b (114571184): fibroblast growth factor receptor 1-A-like isoform X1 [K04362; EC 2.7.10.1]
pdgfra (114561192): platelet-derived growth factor receptor alpha [K04363; EC 2.7.10.1]
raf1a (114559447): RAF proto-oncogene serine/threonine-protein kinase isoform X1 [K04366; EC 2.7.11.1]
map2k1 (114559598): dual specificity mitogen-activated protein kinase kinase 1 [K04368; EC 2.7.12.2]
map2k2a (114561797): dual specificity mitogen-activated protein kinase kinase 2 [K04369; EC 2.7.12.2]
map2k2b (114565370): dual specificity mitogen-activated protein kinase kinase 2-like [K04369; EC 2.7.12.2]
mapk1 (114555749): mitogen-activated protein kinase 1 [K04371; EC 2.7.11.24]
mapk3 (114569468): mitogen-activated protein kinase 1-like [K04371; EC 2.7.11.24]
axin2 (114569544): axin-2-like [K04385]
114569749: axin-2-like [K04385]
rac1 (114547620): ras-related C3 botulinum toxin substrate 1 [K04392]
rac1b (114569702): ras-related C3 botulinum toxin substrate 1-like [K04392]
114554917: cell division control protein 42 homolog [K04393]
cdc42l (114557534): cell division control protein 42 homolog [K04393]
114559266: cell division control protein 42 homolog isoform X1 [K04393]
114567735: cell division control protein 42 homolog [K04393]
stk3 (114567693): serine/threonine-protein kinase 3 [K04412]
taok2b (114547735): serine/threonine-protein kinase TAO2 [K04429; EC 2.7.11.1]
taok1a (114550441): serine/threonine-protein kinase TAO1-like [K04429; EC 2.7.11.1]
taok3a (114555057): serine/threonine-protein kinase TAO3 [K04429; EC 2.7.11.1]
taok1b (114566542): serine/threonine-protein kinase TAO1-like isoform X1 [K04429; EC 2.7.11.1]
taok2a (114570274): LOW QUALITY PROTEIN: serine/threonine-protein kinase TAO2-like [K04429; EC 2.7.11.1]
taok3b (114571069): serine/threonine-protein kinase TAO3-like [K04429; EC 2.7.11.1]
mapk8b (114547944): mitogen-activated protein kinase 8 isoform X1 [K04440; EC 2.7.11.24]
mapk9 (114563046): mitogen-activated protein kinase 9-like [K04440; EC 2.7.11.24]
mapk10 (114570928): mitogen-activated protein kinase 10 isoform X1 [K04440; EC 2.7.11.24]
mapk8a (114572302): mitogen-activated protein kinase 8-like isoform X1 [K04440; EC 2.7.11.24]
mapk11 (114549914): mitogen-activated protein kinase 11-like isoform X1 [K04441; EC 2.7.11.24]
mapk12b (114550129): mitogen-activated protein kinase 12-like isoform X1 [K04441; EC 2.7.11.24]
mapk14b (114553663): mitogen-activated protein kinase 14A isoform X1 [K04441; EC 2.7.11.24]
zgc:171775 (114558252): mitogen-activated protein kinase 14A-like [K04441; EC 2.7.11.24]
mapk13 (114558455): mitogen-activated protein kinase 13-like [K04441; EC 2.7.11.24]
mapk14a (114559432): mitogen-activated protein kinase 14A-like isoform X1 [K04441; EC 2.7.11.24]
mapk12a (114559764): mitogen-activated protein kinase 12-like [K04441; EC 2.7.11.24]
114548159: inhibitor of nuclear factor kappa-B kinase subunit alpha-like [K04467; EC 2.7.11.10]
114571888: inhibitor of nuclear factor kappa-B kinase subunit alpha-like isoform X1 [K04467; EC 2.7.11.10]
tcf7l1b (114555040): transcription factor 7-like 1 [K04490]
114571186: transcription factor 7-like 1 [K04490]
tcf7l2 (114547666): transcription factor 7-like 2 isoform X1 [K04491]
lef1 (114567774): lymphoid enhancer-binding factor 1 isoform X1 [K04492]
ep300a (114547784): LOW QUALITY PROTEIN: histone acetyltransferase p300-like [K04498; EC 2.3.1.48]
crebbpa (114565696): CREB-binding protein-like isoform X1 [K04498; EC 2.3.1.48]
crebbpb (114568976): CREB-binding protein isoform X1 [K04498; EC 2.3.1.48]
ep300b (114569286): histone acetyltransferase p300-like [K04498; EC 2.3.1.48]
psen1 (114546819): presenilin-1-like [K04505; EC 3.4.23.-]
114546083: vang-like protein 2 [K04510]
114550785: vang-like protein 1 isoform X1 [K04510]
114564183: vang-like protein 1 [K04510]
vangl2 (114565148): LOW QUALITY PROTEIN: vang-like protein 2 [K04510]
prickle1b (114550008): prickle-like protein 1 [K04511]
prickle2b (114554907): prickle-like protein 2 isoform X1 [K04511]
prickle3 (114559147): prickle planar cell polarity protein 3 [K04511]
114559151: prickle-like protein 2 [K04511]
prickle1a (114560512): prickle-like protein 1 [K04511]
daam2 (114546917): disheveled-associated activator of morphogenesis 2-like isoform X1 [K04512]
114547286: disheveled-associated activator of morphogenesis 1-like [K04512]
daam1b (114573135): disheveled-associated activator of morphogenesis 1 isoform X1 [K04512]
rhoca (114553635): rho-related GTP-binding protein RhoA-D-like [K04513]
114553877: rho-related GTP-binding protein RhoA-B [K04513]
114558364: rho-related GTP-binding protein RhoA-D [K04513]
114558365: rho-related GTP-binding protein RhoA-C-like [K04513]
rhoaa (114558700): rho-related GTP-binding protein RhoA-C [K04513]
rhoab (114558914): rho-related GTP-binding protein RhoA-B-like [K04513]
rock1 (114565008): rho-associated protein kinase 1 isoform X1 [K04514; EC 2.7.11.39]
psen2 (114568663): presenilin-2-like [K04522; EC 3.4.23.-]
celsr1a (114550220): cadherin EGF LAG seven-pass G-type receptor 1-like isoform X1 [K04600]
celsr2 (114553843): cadherin EGF LAG seven-pass G-type receptor 2 isoform X1 [K04601]
celsr3 (114558555): cadherin EGF LAG seven-pass G-type receptor 3 [K04602]
nfkbiab (114546563): NF-kappa-B inhibitor alpha [K04734]
114573114: NF-kappa-B inhibitor alpha-like [K04734]
rela (114545913): transcription factor p65 [K04735]
scn1ba (114557212): sodium channel subunit beta-1-like isoform X1 [K04845]
scn2b (114552892): voltage-gated sodium channel type II beta [K04846]
scn3b (114552753): voltage-gated sodium channel type III beta [K04847]
114552682: sodium channel subunit beta-4-like [K04848]
erbb2 (114547884): receptor tyrosine-protein kinase erbB-2 isoform X1 [K05083; EC 2.7.10.1]
igf1rb (114560454): insulin-like growth factor 1 receptor [K05087; EC 2.7.10.1]
igf1ra (114560702): insulin-like growth factor 1 receptor isoform X1 [K05087; EC 2.7.10.1]
pdgfrb (114562615): platelet-derived growth factor receptor beta isoform X1 [K05089; EC 2.7.10.1]
114566403: platelet-derived growth factor receptor beta-like [K05089; EC 2.7.10.1]
flt4 (114562616): vascular endothelial growth factor receptor 3 [K05097; EC 2.7.10.1]
kdr (114561463): vascular endothelial growth factor receptor 2 isoform X1 [K05098; EC 2.7.10.1]
met (114560667): hepatocyte growth factor receptor isoform X1 [K05099; EC 2.7.10.1]
ryk (114562029): tyrosine-protein kinase RYK isoform X1 [K05128; EC 2.7.10.1]
gabra5 (114561353): gamma-aminobutyric acid receptor subunit alpha-5 [K05175]
gabra2b (114563019): gamma-aminobutyric acid receptor subunit alpha-2-like isoform X1 [K05175]
gabra1 (114566794): gamma-aminobutyric acid receptor subunit alpha-1-like [K05175]
gabrb1 (114546880): gamma-aminobutyric acid receptor subunit beta-1-like isoform X1 [K05181]
114550853: gamma-aminobutyric acid receptor subunit beta-3-like isoform X1 [K05181]
gabrb3 (114561997): gamma-aminobutyric acid receptor subunit beta-3 isoform X1 [K05181]
gabrd (114558987): gamma-aminobutyric acid receptor subunit delta [K05184]
gabrg1 (114546769): gamma-aminobutyric acid receptor subunit gamma [K05186]
114551286: gamma-aminobutyric acid receptor subunit gamma [K05186]
gabrg3 (114561969): gamma-aminobutyric acid receptor subunit gamma [K05186]
gabrg2 (114566677): gamma-aminobutyric acid receptor subunit gamma [K05186]
gabrr2a (114546872): gamma-aminobutyric acid receptor subunit rho-2-like [K05190]
114573466: gamma-aminobutyric acid receptor subunit rho-2-like [K05190]
gabrb4 (114566943): gamma-aminobutyric acid receptor subunit theta [K05192]
rereb (114553977): arginine-glutamic acid dipeptide repeats protein [K05628]
rerea (114558194): arginine-glutamic acid dipeptide repeats protein [K05628]
114552230: B-cadherin-like [K05689]
114552662: B-cadherin-like [K05689]
114553195: B-cadherin-like [K05689]
114560085: B-cadherin-like [K05689]
cdh31 (114572218): B-cadherin-like isoform X1 [K05689]
ctnnd1 (114562332): catenin delta-1 isoform X1 [K05690]
ctnnd1 (114566742): catenin (cadherin-associated protein), delta 1 [K05690]
ctnna1 (114562483): catenin alpha-1 [K05691]
ctnna2 (114567606): catenin alpha-2 isoform X1 [K05691]
114556359: actin beta/gamma 1 [K05692]
114564075: actin, cytoplasmic 2-like isoform X1 [K05692]
114564303: actin, cytoplasmic 2 [K05692]
actb2 (114568982): actin, cytoplasmic 1 [K05692]
actn1 (114546495): alpha-actinin-1 isoform X1 [K05699]
actn4 (114550877): alpha-actinin-4-like isoform X1 [K05699]
vcl (114548129): vinculin isoform X1 [K05700]
114571921: vinculin [K05700]
tjp1b (114559767): tight junction protein 1 [K05701]
tjp1a (114560133): tight junction protein 1 [K05701]
afdnb (114547161): afadin [K05702]
afdna (114572754): afadin isoform X1 [K05702]
114557222: focal adhesion kinase 1-like isoform X1 [K05725; EC 2.7.10.2]
ptk2aa (114567908): focal adhesion kinase 1-like isoform X1 [K05725; EC 2.7.10.2]
vav3a (114549401): LOW QUALITY PROTEIN: guanine nucleotide exchange factor VAV3 [K05730]
114564847: guanine nucleotide exchange factor VAV3-like isoform X1 [K05730]
vav1 (114565577): proto-oncogene vav isoform X1 [K05730]
vav2 (114570713): guanine nucleotide exchange factor VAV2 isoform X1 [K05730]
arhgap35a (114553094): rho GTPase-activating protein 35 [K05732]
arhgap35b (114567288): rho GTPase-activating protein 35-like [K05732]
enah (114572777): enabled [K05746]
cyfip1 (114561019): cytoplasmic FMR1 interacting protein [K05749]
cyfip2 (114562561): cytoplasmic FMR1 interacting protein [K05749]
nckap1l (114554540): NCK-associated protein 1 [K05750]
nckap1 (114571745): NCK-associated protein 1 [K05750]
abi2b (114550863): abl interactor 2 [K05751]
114564388: abl interactor 2 [K05751]
brk1 (114554429): chromosome 3 open reading frame 10 [K05752]
wasf1 (114572980): wiskott-Aldrich syndrome protein family member 1 isoform X1 [K05753]
arpc5b (114562098): actin-related protein 2/3 complex subunit 5 [K05754]
114565245: actin-related protein 2/3 complex subunit 5-like [K05754]
arpc4 (114553665): actin-related protein 2/3 complex subunit 4-like [K05755]
114554201: actin-related protein 2/3 complex subunit 4 [K05755]
arpc3 (114571051): actin-related protein 2/3 complex subunit 3 [K05756]
arpc1b (114546652): actin-related protein 2/3 complex subunit 1B-B-like [K05757]
zgc:86896 (114570275): actin-related protein 2/3 complex subunit 1A-A-like [K05757]
arpc1a (114571890): actin-related protein 2/3 complex subunit 1A [K05757]
arpc2 (114550954): actin-related protein 2/3 complex subunit 2 [K05758]
114550829: protein-tyrosine kinase 2-beta-like [K05871; EC 2.7.10.2]
ptk2bb (114572960): protein-tyrosine kinase 2-beta [K05871; EC 2.7.10.2]
pals1a (114547208): MAGUK p55 subfamily member 5 [K06091]
pals1b (114573195): MAGUK p55 subfamily member 5 [K06091]
si:dkey-92j12.5 (114562620): multiple PDZ domain protein [K06095]
mpdz (114573939): multiple PDZ domain protein [K06095]
amotl2a (114561669): angiomotin like [K06104]
114565430: angiomotin like [K06104]
psenen (114556593): presenilin enhancer 2 [K06170]
ncstn (114564766): nicastrin [K06171]
aph1b (114558369): gamma-secretase subunit APH-1 [K06172]
ppp1cb (114546620): serine/threonine-protein phosphatase PP1-beta catalytic subunit [K06269; EC 3.1.3.16]
ppp1cab (114547698): serine/threonine-protein phosphatase alpha-2 isoform-like [K06269; EC 3.1.3.16]
ppp1cc (114555082): serine/threonine-protein phosphatase PP1-gamma catalytic subunit [K06269; EC 3.1.3.16]
ppp1caa (114569623): serine/threonine-protein phosphatase alpha-2 isoform-like [K06269; EC 3.1.3.16]
114573024: serine/threonine-protein phosphatase PP1-beta catalytic subunit-like [K06269; EC 3.1.3.16]
114573966: serine/threonine-protein phosphatase PP1-beta catalytic subunit [K06269; EC 3.1.3.16]
vaspb (114552818): LOW QUALITY PROTEIN: vasodilator-stimulated phosphoprotein-like [K06274]
114566840: vasodilator-stimulated phosphoprotein-like isoform X1 [K06274]
cdh5 (114572057): cadherin-5 [K06533]
ywhae1 (114552439): 14-3-3 protein epsilon-like [K06630]
114566380: 14-3-3 protein epsilon isoform X1 [K06630]
114571313: MOB kinase activator 1B isoform X1 [K06685]
114560197: disintegrin and metalloproteinase domain-containing protein 10-like [K06704; EC 3.4.24.81]
si:ch1073-396h14.1 (114561555): disintegrin and metalloproteinase domain-containing protein 10-like [K06704; EC 3.4.24.81]
adam10a (114571794): disintegrin and metalloproteinase domain-containing protein 10 [K06704; EC 3.4.24.81]
114562045: LOW QUALITY PROTEIN: cadherin-2-like [K06736]
cdh2 (114564821): cadherin-2-like [K06736]
114554647: cadherin-4-like isoform X1 [K06797]
114558067: cadherin-4-like [K06797]
114549130: cadherin-6-like isoform X1 [K06798]
114565192: cadherin-6-like isoform X1 [K06798]
cdh7 (114549038): cadherin-7 [K06799]
cdh8 (114554109): cadherin-8-like isoform X1 [K06800]
cdh10a (114549057): cadherin-10-like [K06802]
cdh11 (114572191): cadherin-11 [K06803]
114549022: cadherin-12-like isoform X1 [K06804]
cdh12a (114566016): cadherin-12-like [K06804]
cdh18 (114549021): cadherin-18 [K06805]
114566015: cadherin-18-like [K06805]
114549528: cadherin-20-like [K06807]
cdh13 (114560445): cadherin-13 [K06808]
cdh15 (114554380): cadherin-15 [K06809]
cdh16 (114548493): cadherin-16 [K06810]
cdh17 (114557581): cadherin-17 [K06811]
cdh22 (114554023): cadherin-22 isoform X1 [K06812]
cdh24a (114561214): cadherin-24-like [K06814]
ikbkb (114555052): inhibitor of nuclear factor kappa-B kinase subunit beta [K07209; EC 2.7.11.10]
ikbkg (114558815): NF-kappa-B essential modulator isoform X1 [K07210]
114566857: gap junction alpha-1 protein-like [K07372]
dsg2.1 (114561794): desmoglein-2 [K07597]
114565930: desmoglein-2-like [K07597]
dsc2l (114565931): desmocollin-2 [K07601, K07602]
114565944: desmocollin-2-like [K07601, K07602]
krt15 (114568883): keratin, type I cytoskeletal 13-like [K07604]
114569195: keratin, type I cytoskeletal 13-like [K07604]
114569251: keratin, type I cytoskeletal 13-like [K07604]
114570237: keratin, type I cytoskeletal 50 kDa-like [K07604]
si:ch211-243g18.2 (114571438): keratin, type I cytoskeletal 18-like [K07604]
114554086: keratin, type II cytoskeletal 8-like [K07605]
desmb (114551002): desmin [K07610]
desma (114563924): desmin [K07610]
kras (114559939): GTPase KRas [K07827]
zgc:55558 (114569569): GTPase HRas-like [K07827]
rras2 (114553173): ras-related protein R-Ras2 isoform X1 [K07830]
rras (114570129): ras-related protein R-Ras isoform X1 [K07830]
mrasa (114563940): ras-related protein M-Ras [K07831]
rac2 (114565746): Ras-related C3 botulinum toxin substrate 2 [K07860]
rac3b (114547780): ras-related C3 botulinum toxin substrate 3 isoform X1 [K07861]
lats2 (114563964): serine/threonine-protein kinase LATS2 [K08791; EC 2.7.11.1]
lats1 (114573248): serine/threonine-protein kinase LATS1 [K08791; EC 2.7.11.1]
csnk1a1 (114562317): casein kinase I isoform X1 [K08957; EC 2.7.11.1]
tead3b (114553968): transcriptional enhancer factor TEF-5-like [K09448]
tead4 (114560334): transcriptional enhancer factor TEF-3-like [K09448]
jupb (114569237): junction plakoglobin-like [K10056]
myo1d (114548346): unconventional myosin-Id [K10356]
myo1c (114550688): unconventional myosin-Ic isoform X1 [K10356]
myo1ea (114553215): unconventional myosin-Ie-like isoform X1 [K10356]
myo1ha (114555461): unconventional myosin-Ih [K10356]
myo1eb (114557823): unconventional myosin-Ie-like [K10356]
myo1f (114562056): unconventional myosin-If-like isoform X1 [K10356]
myo1b (114564581): unconventional myosin-Ib isoform X1 [K10356]
myo1ca (114567289): unconventional myosin-Ic-like isoform X1 [K10356]
myo1g (114567569): unconventional myosin-Ig-like [K10356]
myo1hb (114571347): unconventional myosin-Ih-like [K10356]
myo7aa (114550789): unconventional myosin-VIIa [K10359]
myo7ab (114566351): unconventional myosin-VIIa-like isoform X1 [K10359]
114547103: formin 1 [K10367]
fmn1 (114572859): formin 1 [K10367]
dspa (114564887): desmoplakin [K10381]
pkp1b (114554328): plakophilin 1 [K10387]
pkp1a (114558339): plakophilin 1 [K10387]
pkp2 (114550140): plakophilin 2 [K12642]
erbin (114570746): erbb2-interacting protein [K12796]
114548322: protein phosphatase 1 regulatory subunit 1B-like isoform X1 [K15494]
ppp1r1b (114569069): LOW QUALITY PROTEIN: protein phosphatase 1 regulatory subunit 1B-like [K15494]
ywhaq (114546572): 14-3-3 protein theta [K16197]
ywhaba (114553826): 14-3-3 protein beta/alpha-1 [K16197]
114557225: 14-3-3 protein zeta-like [K16197]
114558309: 14-3-3 protein beta/alpha-1-like [K16197]
ywhaz (114567898): 14-3-3-like protein [K16197]
ywhag2 (114551517): 14-3-3 protein gamma-B [K16198]
ywhag1 (114567308): 14-3-3 protein gamma-1 [K16198]
114563420: protocadherin alpha-C2-like isoform X1 [K16493]
114566494: protocadherin alpha-C2-like [K16493]
114562573: protocadherin beta-16-like [K16494]
114563254: protocadherin beta-16-like [K16494]
114563255: protocadherin beta-16-like [K16494]
114562583: protocadherin beta-16-like [K16495]
114563264: protocadherin beta-15-like [K16495]
114563266: protocadherin beta-16-like [K16495]
114562568: protocadherin gamma-C5-like isoform X1 [K16497]
114563243: protocadherin gamma-C5-like [K16497]
114563244: protocadherin gamma-C5-like [K16497]
114563247: protocadherin gamma-C5-like [K16497]
pcdh7b (114545720): protocadherin-7 isoform X1 [K16498]
pcdh20 (114546978): protocadherin-20 [K16498]
pcdh9 (114553905): protocadherin-9 [K16498]
pcdh20l (114562438): protocadherin-20-like [K16498]
pcdh11 (114562752): protocadherin-11 X-linked-like [K16498]
114563081: protocadherin-1-like isoform X1 [K16498]
pcdh1a (114567122): protocadherin-1-like isoform X1 [K16498]
pcdh7a (114572639): protocadherin-7-like [K16498]
pcdh17 (114555152): protocadherin-17 [K16499]
pcdh19 (114562306): protocadherin-19 isoform X1 [K16499, K28837]
114562448: protocadherin-10-like [K16499]
pcdh12 (114562762): protocadherin-12 isoform X1 [K16499]
si:ch73-233f7.1 (114562789): protocadherin beta-15-like isoform X1 [K16499]
pcdh18b (114562829): protocadherin-18-like isoform X1 [K16499]
pcdh10b (114562867): LOW QUALITY PROTEIN: protocadherin-10 [K16499]
pcdh8.2 (114563642): protocadherin-8-like [K16499]
pcdh8.1 (114563643): protocadherin-8-like [K16499]
114563644: protocadherin-17-like [K16499]
pcdh8 (114565993): protocadherin-8 [K16499]
114567252: protocadherin-10-like [K16499]
pcdh18a (114568451): protocadherin-18-like isoform X1 [K16499]
pcdh10a (114569040): protocadherin-10-like isoform X1 [K16499]
114548571: LOW QUALITY PROTEIN: protocadherin-15-like [K16500]
pcdh15a (114571915): protocadherin-15-like isoform X1 [K16500]
fat3a (114552497): protocadherin Fat 3 [K16506]
fat2 (114563333): protocadherin Fat 2 [K16506]
fat1a (114563742): protocadherin Fat 1 isoform X1 [K16506]
fat3b (114566346): protocadherin Fat 3-like [K16506]
114551763: protocadherin-16-like [K16507]
dchs2 (114565111): protocadherin-23 isoform X1 [K16507]
dchs1b (114566418): protocadherin-16-like [K16507]
fat4 (114562357): LOW QUALITY PROTEIN: protocadherin Fat 4 [K16669]
114562389: cadherin-related tumor suppressor-like [K16669]
ajuba (114545944): LIM domain-containing protein [K16682]
limd1a (114557189): LIM domain-containing protein [K16682]
wtip (114560019): LIM domain-containing protein [K16682]
nf2a (114555171): merlin [K16684]
nf2b (114566559): merlin [K16684]
wwc1 (114567155): protein KIBRA [K16685]
sav1 (114546506): scaffold protein salvador [K16686]
yap1 (114553181): transcriptional coactivator YAP1 [K16687]
114567108: transcriptional coactivator YAP1 [K16687]
zgc:101810 (114546046): actin-related protein 2-like [K17260]
114568352: LOW QUALITY PROTEIN: actin-related protein 2-B-like [K17260]
actr2 (114572143): actin-related protein 2 isoform X1 [K17260]
rock2a (114546465): rho-associated protein kinase 2 isoform X1 [K17388; EC 2.7.11.39]
114572998: rho-associated protein kinase 2-like isoform X1 [K17388; EC 2.7.11.39]
114548970: actin-related protein 3B-like [K18584]
114550864: actin-related protein 3 [K18584]
114563892: actin-related protein 3-like isoform X1 [K18584]
shoc2 (114571133): leucine-rich repeat protein SHOC2 [K19613]
ankrd6b (114572948): ankyrin repeat domain-containing protein 6 [K21435]
ush1c (114560164): harmonin [K21877]
ush1gb (114548383): Usher syndrome type-1G protein homolog isoform X1 [K21878]
tmc8 (114548113): transmembrane channel-like protein 8 isoform X1 [K21988]
tmc2b (114556304): transmembrane channel-like protein 2-B [K21988]
tmc4 (114557333): transmembrane channel-like protein 4 [K21988]
tmc5 (114562284): transmembrane channel-like protein 5 [K21988]
tmc6b (114567232): transmembrane channel-like protein 6 [K21988]
tmc6a (114569430): transmembrane channel-like protein 6 isoform X1 [K21988]
tmc2a (114571297): transmembrane channel-like protein 2 [K21988]
ctnnd2a (114549076): catenin delta-2-like [K23491]
ctnnd2 (114564986): catenin delta-2 isoform X1 [K23491]
114551484: calcium and integrin-binding protein 2 [K23837]
cib2 (114559956): calcium and integrin-binding protein 2 [K23837]
tmie (114565949): transmembrane inner ear expressed protein [K23907]
114554821: plakophilin 3 [K28841]
pkp3a (114559506): plakophilin 3 [K28841]
